A KEGG organism pathway
Organism: Weissella jogaejeotgali (Prokaryotes > Bacteria > Bacilli > Weissella)
Projected from a reference pathway through KEGG orthologs, so not all of it need apply to this organism.
Only part of this genome's gene assignments is listed here.

[Reactions]
Catechol => 2-Hydroxymuconate semialdehyde. Catechol + Oxygen <=> 2-Hydroxymuconate semialdehyde (R00816, EC 1.13.11.2). Catalysed by catechol 2,3-dioxygenase: FOL01_0247.
2-Hydroxymuconate <=> gamma-Oxalocrotonate (R03966, EC 5.3.2.6). Catalysed by 4-oxalocrotonate tautomerase: FOL01_1364.
2-Carboxy-2,5-dihydro-5-oxofuran-2-acetate <=> 2-Oxo-2,3-dihydrofuran-5-acetate. 2-Carboxy-2,5-dihydro-5-oxofuran-2-acetate <=> 2-Oxo-2,3-dihydrofuran-5-acetate + CO2 (R03470, EC 4.1.1.44). Catalysed by 4-carboxymuconolactone decarboxylase: FOL01_0201.
3-Sulfocatechol => 2-Hydroxymuconate. 3-Sulfocatechol + Oxygen + H2O <=> 2-Hydroxymuconate + Sulfite (R07795, EC 1.13.11.2). Catalysed by catechol 2,3-dioxygenase: FOL01_0247.

The pathway described above: Benzoate degradation - Weissella jogaejeotgali
KEGG pathway wjo00362
Class: Metabolism > Xenobiotics biodegradation and metabolism
